Monobactam biosynthesis - Pelagibacterium flavum
KEGG pathway pem00261
Organism: Pelagibacterium flavum (Prokaryotes > Bacteria > Alphaproteobacteria > Pelagibacterium)
Derived from the reference map by orthology, which does not show that the pathway is active here.
Class: Metabolism > Biosynthesis of other secondary metabolites

[Reactions]
* L-Aspartate => 4-Phospho-L-aspartate. ATP + L-Aspartate <=> ADP + 4-Phospho-L-aspartate (R00480, EC 2.7.2.4). Catalysed by aspartate kinase: OF122_03365, OF122_18730.
* Sulfate => Adenylyl sulfate. ATP + Sulfate <=> Diphosphate + Adenylyl sulfate (R00529, EC 2.7.7.4). Catalysed by bifunctional enzyme CysN/CysC: cysN (OF122_11365); sulfate adenylyltransferase subunit 2: cysD (OF122_11370).
* Pyruvate + L-Aspartate 4-semialdehyde => (2S,4S)-4-Hydroxy-2,3,4,5-tetrahydrodipicolinate. L-Aspartate 4-semialdehyde + Pyruvate <=> (2S,4S)-4-Hydroxy-2,3,4,5-tetrahydrodipicolinate + H2O (R10147, EC 4.3.3.7). Catalysed by 4-hydroxy-tetrahydrodipicolinate synthase: OF122_02840, dapA (OF122_11955).
* (2S,4S)-4-Hydroxy-2,3,4,5-tetrahydrodipicolinate => 2,3,4,5-Tetrahydrodipicolinate. 2,3,4,5-Tetrahydrodipicolinate + NAD+ + H2O <=> (2S,4S)-4-Hydroxy-2,3,4,5-tetrahydrodipicolinate + NADH + H+ (R04198, EC 1.17.1.8). Catalysed by 4-hydroxy-tetrahydrodipicolinate reductase: dapB (OF122_00440).
* (2S,4S)-4-Hydroxy-2,3,4,5-tetrahydrodipicolinate => 2,3,4,5-Tetrahydrodipicolinate. 2,3,4,5-Tetrahydrodipicolinate + NADP+ + H2O <=> (2S,4S)-4-Hydroxy-2,3,4,5-tetrahydrodipicolinate + NADPH + H+ (R04199, EC 1.17.1.8). Catalysed by 4-hydroxy-tetrahydrodipicolinate reductase: dapB.

[Other genes on the map]
* OF122_01135: aspartate-semialdehyde dehydrogenase [K00133; EC 1.2.1.11]
